Tetrahydrofolate interconversion in Alistipes timonensis JC136

Class: One-carbon metabolism. Proteins placed by automatic annotation (unreviewed entries).

Member: glycine hydroxymethyltransferase (EC 2.1.2.1). Genes: glyA (SAMN05444145_101378, A0A1H3XY59)
  (6R)-5,10-methylene-5,6,7,8-tetrahydrofolate + glycine + H2O = (6S)-5,6,7,8-tetrahydrofolate + L-serine [RHEA:15481]
Member: methylenetetrahydrofolate reductase (NADH) (EC 1.5.1.54); methylenetetrahydrofolate reductase [NAD(P)H] (EC 1.5.1.20). Genes: SAMN05444145_11216 (A0A1H4FQ87)
  (6S)-5-methyl-5,6,7,8-tetrahydrofolate + NAD(+) = (6R)-5,10-methylene-5,6,7,8-tetrahydrofolate + NADH + H(+) [RHEA:19821]
Member: methenyltetrahydrofolate cyclohydrolase (EC 3.5.4.9); methylenetetrahydrofolate dehydrogenase (NADP(+)) (EC 1.5.1.5). Genes: folD (SAMN05444145_102323, A0A1H3ZRV6)
  (6R)-5,10-methenyltetrahydrofolate + H2O = (6R)-10-formyltetrahydrofolate + H(+) [RHEA:23700]
  (6R)-5,10-methylene-5,6,7,8-tetrahydrofolate + NADP(+) = (6R)-5,10-methenyltetrahydrofolate + NADPH [RHEA:22812]
